Polypeptide chain elongation in Streptosporangium roseum DSM 43021

Class: Protein biosynthesis. Proteins placed by automatic annotation (unreviewed entries).

Other members. Genes: efp (Sros_2853, D2B6P6)
